# Solute transport > channels > CorA family

Organism: Eragrostis curvula
Source: MapMan bin assignment (PLAZA 5.0)

Solute transport > channels > CorA family > metal cation transporter (MRS/MGT) (12):
EJB05_05153, EJB05_55288, EJB05_28458, EJB05_18318, EJB05_04568, EJB05_38871, EJB05_08091, EJB05_23512, EJB05_18019, EJB05_40854, EJB05_41748, EJB05_37950

Solute transport > channels > CorA family > metal cation transporter (CorA) (8):
EJB05_09975, EJB05_09979, EJB05_16274, EJB05_16276, EJB05_16284, EJB05_17548, EJB05_17549, EJB05_57661

Identifier: 24.3.3
Parent bin: Solute transport > channels
Child terms with annotated genes: Solute transport > channels > CorA family > metal cation transporter (MRS/MGT) (12); Solute transport > channels > CorA family > metal cation transporter (CorA) (8)
